Isoleucine Biosynthesis (SMP0398784)

Organism: Cetobacterium somerae ATCC BAA-474
Category: Metabolite Pathway / Metabolic
Propagated by homology from SMP0000838

Reactions among these elements:
1.  (2Z)-2-aminobut-2-enoate => 2-iminobutanoate
2. 2-iminobutanoate + Water + Hydrogen Ion => Ammonium + 2-Ketobutyric acid
3. 3-Methyl-2-oxovaleric acid <=> 2-Keto-3-methyl-valerate

Proteins:
Ketol-acid reductoisomerase (NADP(+)); Dihydroxy-acid dehydratase; Branched-chain-amino-acid aminotransferase; ABC transporter

Genes in the diagram:
HMPREF0202_01172, HMPREF0202_01171, HMPREF0202_01424

Compounds and other labels in the diagram:
 (2Z)-2-aminobut-2-enoate; (R) 2,3-Dihydroxy-3-methylvalerate; (S)-2-Aceto-2-hydroxybutanoic acid; 2-iminobutanoate; 2-Keto-3-methyl-valerate; 2-Ketobutyric acid; 3-Methyl-2-oxovaleric acid; ABC Transporter; Adenosine diphosphate; Adenosine triphosphate; Amino acid; Ammonium; Carbon dioxide; Glutathione; Hydrogen Ion; L-Glutamic acid; L-Isoleucine; L-Threonine; NADP; NADPH; Oxoglutaric acid; Phosphate; Protein; Pyruvic acid; Sodium; Water

Description:
Isoleucine biosynthesis begins with L-threonine from the threonine biosynthesis pathway. L-threonine interacts with threonine dehydratase biosynthetic releasing water, a hydrogen ion and (2Z)-2-aminobut-2-enoate. The latter is isomerized into a 2-iminobutanoate which interacts with water and a hydrogen ion spontaneously, resulting in the release of ammonium and 2-ketobutyric acid. 2-ketobutyric acid reacts with pyruvic acid and hydrogen ions through an acetohydroxybutanoate synthase / acetolactate synthase 2 resulting in carbon dioxide and (S)-2-Aceto-2-hydroxybutanoic acid. (S)-2-Aceto-2-hydroxybutanoic acid is reduced by an NADPH driven acetohydroxy acid isomeroreductase releasing NADP and acetohydroxy acid isomeroreductase. The latter compound is dehydrated by a dihydroxy acid dehydratase resulting in 3-methyl-2-oxovaleric acid. This compound reacts in a reversible reaction with L-glutamic acid through a Branched-chain-amino-acid aminotransferase resulting in oxoglutaric acid and L-isoleucine. L-isoleucine can also be transported into the cytoplasm through two different methods: a branched chain amino acid ABC transporter or a branched chain amino acid transporter BrnQy.